# Ascorbate and aldarate metabolism - Nannochloropsis gaditana
KEGG pathway ngd00053
Organism: Nannochloropsis gaditana (Eukaryotes > Protists > Stramenopiles > Eustigmatophytes)
The steps and any description are KEGG's general ones. This genome's genes are matched to them by orthology.
Class: Metabolism > Carbohydrate metabolism

## Reactions
  D-Glucuronate <=> L-Gulonate. L-Gulonate + NADP+ <=> D-Glucuronate + NADPH + H+ (R01481, EC 1.1.1.2). Catalysed by alcohol dehydrogenase (NADP+): NGA_0683200.
  myo-Inositol => D-Glucuronate. myo-Inositol + Oxygen <=> D-Glucuronate + H2O (R01184, EC 1.13.99.1). Catalysed by inositol oxygenase: MIOX (NGA_0402500).
  UDP-glucuronate <=> UDP-D-galacturonate (R01385, EC 5.1.3.6). Catalysed by UDP-glucuronate 4-epimerase: NGA_0587500, NGA_2101600, NGA_2011000.
  beta-L-Galactose 1-phosphate => L-Galactose. beta-L-Galactose 1-phosphate + H2O <=> L-Galactose + Orthophosphate (R07674, EC 3.1.3.93). Catalysed by inositol-phosphate phosphatase / L-galactose 1-phosphate phosphatase: IMPA (NGA_0525100).
  L-Galactono-1,4-lactone => Ascorbate. L-Galactono-1,4-lactone + 2 Ferricytochrome c <=> Ascorbate + 2 Ferrocytochrome c + 2 H+ (R00640, EC 1.3.2.3). Catalysed by L-galactono-1,4-lactone dehydrogenase: NGA_2082000.
  Ascorbate => Dehydroascorbate. Ascorbate + 2 Ferricytochrome c <=> Dehydroascorbate + 2 Ferrocytochrome c + 2 H+ (R07679, EC 1.3.2.3). Catalysed by L-galactono-1,4-lactone dehydrogenase: NGA_2082000.
